Pathway: Mucin type O-glycan biosynthesis - Opisthocomus hoazin (hoatzin)
KEGG pathway oha00512
Organism: Opisthocomus hoazin (hoatzin) (Eukaryotes > Animals > Birds > other Neoaves)
Derived from the reference map by orthology, which does not show that the pathway is active here.
Class: Metabolism > Glycan biosynthesis and metabolism

## O-glycan biosynthesis, mucin type core (module M00056, partly present)
1. [Protein]-L-serine + UDP-N-acetyl-D-galactosamine => Tn antigen. UDP-N-acetyl-D-galactosamine + [Protein]-L-serine <=> UDP + Tn antigen (R05907, EC 2.4.1.41). Catalysed by polypeptide N-acetylgalactosaminyltransferase: GALNT18 (104326465), GALNT16 (104326938), GALNT9 (104327588), GALNT3 (104328997), GALNT4 (104330963), GALNT13 (104331755), GALNT14 (104331986), GALNT2 (104332609), GALNT8 (104333021), GALNT15 (104333337), GALNT7 (104333481), GALNTL6 (104333482), GALNT1 (104334119), GALNT10 (104336779), GALNT11 (104337195), GALNT12 (104338167), GALNT17 (104339140).
2. Tn antigen => Thomsen-Friedenreich antigen. UDP-D-galactose + Tn antigen <=> UDP + Thomsen-Friedenreich antigen (R05908, EC 2.4.1.122). Catalysed by glycoprotein-N-acetylgalactosamine 3-beta-galactosyltransferase: C1GALT1 (104330875); C1GALT1-specific chaperone 1: C1GALT1C1 (104339071).
3. Thomsen-Friedenreich antigen => (Gal)1 (GalNAc)1 (GlcNAc)1 (Ser/Thr)1. UDP-N-acetyl-D-glucosamine + Thomsen-Friedenreich antigen <=> UDP + G00025 (R05912, EC 2.4.1.102). Catalysed by beta-1,3-galactosyl-O-glycosyl-glycoprotein beta-1,6-N-acetylglucosaminyltransferase: GCNT1 (104333382); N-acetylglucosaminyltransferase 3, mucin type: GCNT3 (104337413); beta-1,6-N-acetylglucosaminyltransferase 4: GCNT4 (104331139).
4. From the product of step 1: Tn antigen => (GalNAc)1 (GlcNAc)1 (Ser/Thr)1. Reaction R05909. No gene is listed for this step.
5. (GalNAc)1 (GlcNAc)1 (Ser/Thr)1 => (GalNAc)1 (GlcNAc)2 (Ser/Thr)1. UDP-N-acetyl-D-glucosamine + G00028 <=> UDP + G00029 (R05915, EC 2.4.1.148). Catalysed by N-acetylglucosaminyltransferase 3, mucin type: GCNT3.
6. From the product of step 1: Tn antigen => (GalNAc)1 (GlcNAc)1 (Ser/Thr)1. UDP-N-acetyl-D-glucosamine + Tn antigen <=> UDP + G00031 (R05910, EC 2.4.1.102). Catalysed by beta-1,3-galactosyl-O-glycosyl-glycoprotein beta-1,6-N-acetylglucosaminyltransferase: GCNT1.

## Further reactions
  Tn antigen => Sialyl-Tn antigen. CMP-N-acetylneuraminate + Tn antigen <=> CMP + Sialyl-Tn antigen (R05911, EC 2.4.3.3). Catalysed by alpha-N-acetylgalactosaminide alpha-2,6-sialyltransferase (sialyltransferase 7A): ST6GALNAC1 (104336029).
  Thomsen-Friedenreich antigen => Sialyl T antigen. CMP-N-acetylneuraminate + Thomsen-Friedenreich antigen <=> CMP + Sialyl T antigen (R05913, EC 2.4.3.4). Catalysed by beta-galactoside alpha-2,3-sialyltransferase (sialyltransferase 4A): ST3GAL1 (104333514).
  Sialyl T antigen => (Gal)1 (GalNAc)1 (Neu5Ac)2 (Ser/Thr)1. CMP-N-acetylneuraminate + Sialyl T antigen <=> CMP + G00027 (R05914, EC 2.4.3.3, 2.4.3.7). Catalysed by N-acetylgalactosaminide alpha-2,6-sialyltransferase (sialyltransferase 7C): ST6GALNAC3 (104338864); alpha-N-acetylgalactosaminide alpha-2,6-sialyltransferase (sialyltransferase 7A): ST6GALNAC1; alpha-N-acetylgalactosaminide alpha-2,6-sialyltransferase (sialyltransferase 7B): ST6GALNAC2 (104336031).
  Thomsen-Friedenreich antigen => (Gal)1 (GalNAc)1 (Neu5Ac)1 (Ser/Thr)1. CMP-N-acetylneuraminate + Thomsen-Friedenreich antigen <=> CMP + G10794 (R12704, EC 2.4.3.3). Catalysed by alpha-N-acetylgalactosaminide alpha-2,6-sialyltransferase (sialyltransferase 7A): ST6GALNAC1; alpha-N-acetylgalactosaminide alpha-2,6-sialyltransferase (sialyltransferase 7B): ST6GALNAC2.
  (GalNAc)1 (GlcNAc)1 (Ser/Thr)1 => (Gal)1 (GalNAc)1 (GlcNAc)1 (Ser/Thr)1. UDP-D-galactose + G00031 <=> UDP + G00032 (R07628, EC 2.4.1.-). Catalysed by beta-1,4-galactosyltransferase 5: B4GALT5 (104328841).
